Coenzyme A biosynthesis in Herbinix hemicellulosilytica

Class: Cofactor biosynthesis. Proteins placed by automatic annotation (unreviewed entries).

Sub-pathway: CoA from (R)-pantothenate
Step 1 of 5: pantothenate kinase (EC 2.7.1.33). Genes: coaX (HHT355_0043, A0A0H5SCX3)
  (R)-pantothenate + ATP = (R)-4'-phosphopantothenate + ADP + H(+) [RHEA:16373]
Step 4 of 5: pantetheine-phosphate adenylyltransferase (EC 2.7.7.3). Genes: coaD (HHT355_0565, A0A0H5SFG6)
  (R)-4'-phosphopantetheine + ATP + H(+) = 3'-dephospho-CoA + diphosphate [RHEA:19801]
Step 5 of 5: dephospho-CoA kinase (EC 2.7.1.24). Genes: coaE (HHT355_0601, A0A0H5SFJ6)
  3'-dephospho-CoA + ATP = ADP + CoA + H(+) [RHEA:18245]
